Organism: Cimex lectularius. Proteins placed by automatic annotation (unreviewed entries).

Member: glutamate synthase (NADH) (EC 1.4.1.14). Genes: LOC106667559 (A0A8I6RRE6)
  2 L-glutamate + NAD(+) = L-glutamine + 2-oxoglutarate + NADH + H(+) [RHEA:13753]

Pathway: nitrogen metabolism (energy metabolism) in Cimex lectularius.
